One subsystem of AGORA2 Klebsiella oxytoca ERR2221348, a genome-scale metabolic model of Klebsiella oxytoca ERR2221348, version 2.01: 7 reactions and 10 genes.
Reactions are grouped by the subsystem they have in other AGORA2 strains.

- ATP + GTP + H2O + sulfate → 5-adenylyl sulfate(2-) + GDP + phosphate + Diphosphate in the cytoplasm. Sulfate adenyltransferase (EC 2.7.7.4), encoded by ERR2221348.contigs.RAST.CDS.5566 and ERR2221348.contigs.RAST.CDS.5567.
- 3 H2O + Hydrogen sulfide + 3 NADP+ ⇌ 5 H+ + 3 NADPH + Sulfite in the cytoplasm. sulfite reductase (NADPH2) (EC 1.8.2.2), encoded by ERR2221348.contigs.RAST.CDS.5555 and ERR2221348.contigs.RAST.CDS.5554.
- hydrogen cyanide + thiosulfate(2-) ⇌ H+ + Sulfite + thiocyanate in the cytoplasm. Thiosulfate Sulfurtransferase (EC 2.8.1.1), encoded by ERR2221348.contigs.RAST.CDS.1621.
- 2-Oxoglutarate + O2 + Taurine → Aminoacetaldehyde + CO2 + H+ + Sulfite + Succinate in the cytoplasm. Taurine dioxygenase (EC 1.14.11.17), encoded by ERR2221348.contigs.RAST.CDS.5069.
- Reduced FMN + O2 + Taurine → Aminoacetaldehyde + FMN + H2O + H+ + Sulfite in the cytoplasm. FMN-dependent monooxygenase taurine, encoded by ERR2221348.contigs.RAST.CDS.5527 or ERR2221348.contigs.RAST.CDS.3882.
- H2O + Phosphoadenosine phosphosulfate + Reduced thioredoxin → AMP + 2 H+ + phosphate + Sulfite + Oxidized thioredoxin in the cytoplasm. AMP,sulfite:thioredoxin-disulfide oxidoreductase(adenosine-5-phosphosulfate-forming) (EC 1.8.4.10), encoded by ERR2221348.contigs.RAST.CDS.5556 and unknown gene.
- H+ + NADPH + Oxidized thioredoxin ⇌ NADP+ + Reduced thioredoxin in the cytoplasm. Thioredoxin reductase (EC 1.8.1.9), encoded by ERR2221348.contigs.RAST.CDS.1774.

Subsystem: Sulfur metabolism